Organism: Fragaria vesca
Source: PlantRegMap
Method: promoter motif matches that lie in conserved elements or pass the FunTFBS conservation filter

Targets with a functional binding site (FunTFBS) (24):
gene23261-v1.0-hybrid, gene17331-v1.0-hybrid, gene26496-v1.0-hybrid, gene26615-v1.0-hybrid, gene16825-v1.0-hybrid, gene12447-v1.0-hybrid, gene14073-v1.0-hybrid, gene01938-v1.0-hybrid, gene11659-v1.0-hybrid, gene15456-v1.0-hybrid, gene11212-v1.0-hybrid, gene02589-v1.0-hybrid, gene25540-v1.0-hybrid, gene28668-v1.0-hybrid, gene18418-v1.0-hybrid, gene19197-v1.0-hybrid, gene19808-v1.0-hybrid, gene18705-v1.0-hybrid, gene23446-v1.0-hybrid, gene01941-v1.0-hybrid, gene14825-v1.0-hybrid, gene19195-v1.0-hybrid, gene11660-v1.0-hybrid, gene24925-v1.0-hybrid

Targets with a motif in a conserved element (83):
gene06411-v1.0-hybrid, gene13148-v1.0-hybrid, gene35228-v1.0-hybrid, gene14990-v1.0-hybrid, gene16984-v1.0-hybrid, gene18648-v1.0-hybrid, gene25372-v1.0-hybrid, gene15155-v1.0-hybrid, gene05352-v1.0-hybrid, gene25544-v1.0-hybrid, gene19511-v1.0-hybrid, gene27914-v1.0-hybrid, gene16437-v1.0-hybrid, gene03860-v1.0-hybrid, gene26357-v1.0-hybrid, gene27312-v1.0-hybrid, gene03721-v1.0-hybrid, gene10630-v1.0-hybrid, gene20830-v1.0-hybrid, gene30591-v1.0-hybrid, gene23549-v1.0-hybrid, gene25376-v1.0-hybrid, gene09753-v1.0-hybrid, gene00393-v1.0-hybrid, gene15994-v1.0-hybrid,
gene21599-v1.0-hybrid, gene22571-v1.0-hybrid, gene30307-v1.0-hybrid, gene05585-v1.0-hybrid, gene03198-v1.0-hybrid, gene14991-v1.0-hybrid, gene06072-v1.0-hybrid, gene05460-v1.0-hybrid, gene17311-v1.0-hybrid, gene10061-v1.0-hybrid, gene15845-v1.0-hybrid, gene17629-v1.0-hybrid, gene24461-v1.0-hybrid, gene24048-v1.0-hybrid, gene11230-v1.0-hybrid, gene31025-v1.0-hybrid, gene19631-v1.0-hybrid, gene13985-v1.0-hybrid, gene16138-v1.0-hybrid, gene12576-v1.0-hybrid, gene12475-v1.0-hybrid, gene19126-v1.0-hybrid, gene18549-v1.0-hybrid, gene05353-v1.0-hybrid, gene09705-v1.0-hybrid,
gene20650-v1.0-hybrid, gene07950-v1.0-hybrid, gene09523-v1.0-hybrid, gene10643-v1.0-hybrid, gene31404-v1.0-hybrid, gene22576-v1.0-hybrid, gene10631-v1.0-hybrid, gene24219-v1.0-hybrid, gene30829-v1.0-hybrid, gene21535-v1.0-hybrid, gene16261-v1.0-hybrid, gene03199-v1.0-hybrid, gene14415-v1.0-hybrid, gene12577-v1.0-hybrid, gene31041-v1.0-hybrid, gene29226-v1.0-hybrid, gene34222-v1.0-hybrid, gene00769-v1.0-hybrid, gene05255-v1.0-hybrid, gene09404-v1.0-hybrid, gene13541-v1.0-hybrid, gene11963-v1.0-hybrid, gene27629-v1.0-hybrid, gene14860-v1.0-hybrid, gene18685-v1.0-hybrid,
gene06412-v1.0-hybrid, gene00217-v1.0-hybrid, gene23735-v1.0-hybrid, gene14271-v1.0-hybrid, gene05165-v1.0-hybrid, gene20268-v1.0-hybrid, gene04530-v1.0-hybrid, gene19927-v1.0-hybrid

Regulon: gene28021-v1.0-hybrid targets
